Organism: Dioscorea dumetorum
Source: MapMan bin assignment (PLAZA 5.0)

Genes assigned to this bin (1):
- DDU272G0393

MapMan bin: Protein translocation > chloroplast > outer envelope TOC translocation system > preprotein receptor (Toc64-III)
Identifier: 23.1.2.4
Parent bin: Protein translocation > chloroplast > outer envelope TOC translocation system
